Organism: Triticum urartu
Source: WheataCyc enzyme list, placed on PMN pathways by enzyme name (computationally predicted pathway/genome database)

Reaction steps:
1. delphinidin-3-O-β-D-glucoside + malonyl-CoA => delphinidin 3-O-(6''-O-malonyl)-β-glucoside + coenzyme A (EC 2.3.1.171)
   enzyme: delphinidin 3-O-glucoside 6\"-O-malonyltransferase, encoded by TuG1812G0600001377.01, TuG1812S0002312500.01
2. UDP-α-D-glucose + delphinidin 3-O-(6''-O-malonyl)-β-glucoside => delphinidin-3-O-(6''-O-malonyl)-β-glucoside-3'-O-β-glucoside + UDP + H+ (EC 2.4.1.249)
   no enzyme is linked to this step in the database
3. UDP-α-D-glucose + delphinidin-3-O-(6''-O-malonyl)-β-glucoside-3'-O-β-glucoside => ternatin C5 + UDP + H+ (EC 2.4.1.249)
   no enzyme is linked to this step in the database

Genes (2): TuG1812G0600001377.01, TuG1812S0002312500.01

The pathway described above is: ternatin C5 biosynthesis

Identifier: PWY-5295
Pathway class: Anthocyanin Biosynthesis
Linked pathways: delphinidin-3-O-β-D-glucoside -> anthocyanin biosynthesis (delphinidin 3-O-glucoside)
Expected taxonomic range: Magnoliopsida
Expected taxonomic range: Magnoliopsida
References: PMID 8991946, 12482461, 9834153, 14568080, 8588867, 16887235, 12481098, 12857844

Summary (from the reference record of this pathway):
General background: Ternatins are a group of 15 polyacetylated delphinidin glucosides that confer blue color to the petals of butterfly pea (Clitoria ternatea). The general structure of ternatins consists of malonylated delphinidin 3,3',5'-triglucosides having 3',5'-side chains with alternating D-glucose and p-coumaric acid units of varying lengths [PMID 8991946] [PMID 12482461]. Ternatins are categorized into three major groups, the A, B and D series that are characterized by either two D-glucose attached to the 3' and 5' position of the B-ring (A-series), a D-glucose and an acylated (p-coumaric acid) glucose chain (B-series) or two acylated glucose units (D-series) affixed to this position [PMID 9834153]. The variation of flower color depends on the chemical composition of the involved anthocyanins. Blue flower color changes to red-purple flowers in the Labiatae (compare shisonin biosynthesis, salvianin biosynthesis) when the backbone structure (peonidin to pelargonidin) and the length of acylated glucoside chains change. Similar to this blue flower color of butterfly-pea changes to other hues, such as mauve and white because of the lack of ternatins that contain acylated glucose units and an overall decreased content of anthocyanins [PMID 14568080]. There is some confusion in the literature with regard to the general compound name since ternatin is also commonly used to refer to a flavone (ternatin) that has been isolated from Egletes viscosa of the sunflower family [PMID 8588867] in contrast to the same named anthocyanidin compound (this pathway) isolated from species of the bean family. Ternatins are usually very stable in aqueous solutions. Because of this stability the flower pigment is traditionally utilized in Southeast Asia as food colorant [PMID 9834153] [PMID 8991946]. About the pathway: The simplest ternatin is ternatin C5 (this pathway) that is the starting point for the formation of the most complex ternatin, i.e. ternatin A1 and its intermediates. Ternatin A1 is formed through a series of acylation (four steps) and glucosylation (four steps) starting with the acylation with p-coumaric acid of ternatin C5 [PMID 9834153]. However, the actual sequence and corresponding enzymes of this pathway remain to be characterized. It has been proposed that the biosynthesis of ternatin C5 may occur by acylation with malonic acid of preternatin C5. Preternatins are triglucosylated delphinidins bearing no alphatic or aromatic acyl groups [PMID 9834153]. However, it could be shown that the malonation of delphinidin 3-O-glucoside catalyzed by the anthocyanidin 3-O-glucoside-6''-O-malonyltransferase (3MAT) precedes the 3' and 5'-O-glucosylation of the B-ring [PMID 16887235]. Other 3MAT's isolated from species of the Compositae [PMID 12481098] have been shown to have high affinities for delphinidin 3-O-glucoside although their malonylated products are not found in this species. The characteristic glucosylation pattern of ternatins, the 3,3',5'-triglucosylated delphinidin is formed by the catalytic activity of 3' and 5'-position specific glucosyltransferases thought to be involved in the early biosynthetic pathway of ternatins following the 6''-O-malonysation of the delphinidin 3-O-glucoside. A 3'-O-specific glucosyltransferase has also been isolated from Gentiana [PMID 12857844] involved in the formation of gentiodelphin that differs from ternatin e.g. by attached caffeic acid units instead of p-coumaric acid units.
